# Cyanoamino acid metabolism - Henningerozyma blattae
KEGG pathway tbl00460
Organism: Henningerozyma blattae (Eukaryotes > Fungi > Ascomycetes > Saccharomycetes)
The steps and any description are KEGG's general ones. This genome's genes are matched to them by orthology.
Class: Metabolism > Metabolism of other amino acids

Reactions:
  L-Asparagine => L-Aspartate. L-Asparagine + H2O <=> L-Aspartate + Ammonia (R00485, EC 3.5.1.1). Catalysed by L-asparaginase: TBLA0A03150 (TBLA_0A03150).
  3-Cyano-L-alanine => gamma-Glutamyl-beta-cyanoalanine. 3-Cyano-L-alanine + L-Glutamate <=> gamma-Glutamyl-beta-cyanoalanine + H2O (R03970, EC 2.3.2.2). Catalysed by gamma-glutamyltranspeptidase / glutathione hydrolase: TBLA0A09830 (TBLA_0A09830).
  3-Aminopropiononitrile => gamma-Glutamyl-beta-aminopropiononitrile. 3-Aminopropiononitrile + L-Glutamate <=> gamma-Glutamyl-beta-aminopropiononitrile + H2O (R03971, EC 2.3.2.2). Catalysed by gamma-glutamyltranspeptidase / glutathione hydrolase: TBLA0A09830.
  Glycine <=> L-Serine. 5,10-Methylenetetrahydrofolate + Glycine + H2O <=> Tetrahydrofolate + L-Serine (R00945, EC 2.1.2.1). Catalysed by glycine hydroxymethyltransferase: TBLA0G03400 (TBLA_0G03400), TBLA0D02490 (TBLA_0D02490), TBLA0F03390 (TBLA_0F03390).
